L-histidine degradation into L-glutamate in Yeosuana aromativorans

Class: Amino-acid degradation. Proteins placed by automatic annotation (unreviewed entries).

Sub-pathway: N-formimidoyl-L-glutamate from L-histidine
Step 1 of 3: histidine ammonia-lyase (EC 4.3.1.3). Genes: hutH1 (GCM10007962_25180, A0A8J3BLJ5)
  L-histidine = trans-urocanate + NH4(+) [RHEA:21232]
Step 2 of 3: urocanate hydratase (EC 4.2.1.49). Genes: hutU (GCM10007962_00170, A0A8J3FD76)
  4-imidazolone-5-propanoate = trans-urocanate + H2O [RHEA:13101]
Step 3 of 3: imidazolonepropionase (EC 3.5.2.7). Genes: hutI (GCM10007962_31280, A0A8J3FKR6)
  4-imidazolone-5-propanoate + H2O = N-formimidoyl-L-glutamate [RHEA:23660]
